CTP biosynthesis via de novo pathway in Mesoplasma chauliocola

Class: Pyrimidine metabolism. Proteins placed by automatic annotation (unreviewed entries).

Sub-pathway: UDP from UMP (UMPK route)
Step 1 of 1: UMP kinase (EC 2.7.4.22). Genes: pyrH (CK556_03150, A0A249SNW8)
  UMP + ATP = UDP + ADP [RHEA:24400]

Sub-pathway: CTP from UDP
Step 2 of 2: CTP synthase (glutamine hydrolyzing) (EC 6.3.4.2). Genes: pyrG (CK556_03630, A0A249SP62)
  UTP + L-glutamine + ATP + H2O = CTP + L-glutamate + ADP + phosphate + 2 H(+) [RHEA:26426]
  UTP + NH4(+) + ATP = CTP + ADP + phosphate + 2 H(+) [RHEA:16597]
  L-glutamine + H2O = L-glutamate + NH4(+) [RHEA:15889]
